# Riboflavin metabolism - Pseudomonas xantholysinigenes
KEGG pathway pxn00740
Organism: Pseudomonas xantholysinigenes (Prokaryotes > Bacteria > other Gammaproteobacteria > Pseudomonas)
Genes are placed on KEGG's reference pathway by orthology. The organism may not use every step.
Class: Metabolism > Metabolism of cofactors and vitamins

Riboflavin biosynthesis, plants and bacteria, GTP => riboflavin/FMN/FAD (module M00125, complete in this genome):
1) GTP => 2,5-Diamino-6-(5-phospho-D-ribosylamino)pyrimidin-4(3H)-one. GTP + 4 H2O <=> Formate + 2,5-Diamino-6-(5-phospho-D-ribosylamino)pyrimidin-4(3H)-one + 2 Orthophosphate (R00425, EC 3.5.4.25). Catalysed by GTP cyclohydrolase II: HU772_015180, ribA (HU772_002800); 3,4-dihydroxy 2-butanone 4-phosphate synthase / GTP cyclohydrolase II: ribB (HU772_002770).
2) 2,5-Diamino-6-(5-phospho-D-ribosylamino)pyrimidin-4(3H)-one => 5-Amino-6-(5'-phosphoribosylamino)uracil. 2,5-Diamino-6-(5-phospho-D-ribosylamino)pyrimidin-4(3H)-one + H2O <=> 5-Amino-6-(5'-phosphoribosylamino)uracil + Ammonia (R03459, EC 3.5.4.26). Catalysed by diaminohydroxyphosphoribosylaminopyrimidine deaminase / 5-amino-6-(5-phosphoribosylamino)uracil reductase: ribD (HU772_015165), ribD (HU772_002760).
3) 5-Amino-6-(5'-phosphoribosylamino)uracil => 5-Amino-6-(5'-phospho-D-ribitylamino)uracil. 5-Amino-6-(5'-phospho-D-ribitylamino)uracil + NADP+ <=> 5-Amino-6-(5'-phosphoribosylamino)uracil + NADPH + H+ (R03458, EC 1.1.1.193). Catalysed by diaminohydroxyphosphoribosylaminopyrimidine deaminase / 5-amino-6-(5-phosphoribosylamino)uracil reductase: ribD.
4) 5-Amino-6-(5'-phospho-D-ribitylamino)uracil => 5-Amino-6-(1-D-ribitylamino)uracil. 5-Amino-6-(5'-phospho-D-ribitylamino)uracil + H2O <=> 5-Amino-6-(1-D-ribitylamino)uracil + Orthophosphate (R07280, EC 3.1.3.104). Catalysed by FMN hydrolase / 5-amino-6-(5-phospho-D-ribitylamino)uracil phosphatase: HU772_000720.
5) New starting compound: D-Ribulose 5-phosphate => L-3,4-Dihydroxybutan-2-one 4-phosphate. D-Ribulose 5-phosphate <=> L-3,4-Dihydroxybutan-2-one 4-phosphate + Formate (R07281, EC 4.1.99.12). Catalysed by 3,4-dihydroxy 2-butanone 4-phosphate synthase: ribB (HU772_002850); 3,4-dihydroxy 2-butanone 4-phosphate synthase / GTP cyclohydrolase II: ribB.
6) 5-Amino-6-(1-D-ribitylamino)uracil + L-3,4-Dihydroxybutan-2-one 4-phosphate => 6,7-Dimethyl-8-(D-ribityl)lumazine. 5-Amino-6-(1-D-ribitylamino)uracil + L-3,4-Dihydroxybutan-2-one 4-phosphate <=> 6,7-Dimethyl-8-(D-ribityl)lumazine + 2 H2O + Orthophosphate (R04457, EC 2.5.1.78). Catalysed by 6,7-dimethyl-8-ribityllumazine synthase: ribE (HU772_002775).
7) 6,7-Dimethyl-8-(D-ribityl)lumazine => Riboflavin. 2 6,7-Dimethyl-8-(D-ribityl)lumazine <=> Riboflavin + 5-Amino-6-(1-D-ribitylamino)uracil (R00066, EC 2.5.1.9). Catalysed by riboflavin synthase: HU772_002765.
8) Riboflavin => FMN. ATP + Riboflavin <=> ADP + FMN (R00549, EC 2.7.1.26). Catalysed by riboflavin kinase / FMN adenylyltransferase: ribF (HU772_003765).
9) FMN => FAD. ATP + FMN <=> Diphosphate + FAD (R00161, EC 2.7.7.2). Catalysed by riboflavin kinase / FMN adenylyltransferase: ribF.

Further reactions:
  FMN => Riboflavin. FMN + H2O <=> Riboflavin + Orthophosphate (R00548, EC 3.1.3.102). Catalysed by FMN hydrolase / 5-amino-6-(5-phospho-D-ribitylamino)uracil phosphatase: HU772_000720.
  Reduced FMN => Dimethylbenzimidazole. Reduced FMN + Oxygen <=> Dimethylbenzimidazole + D-Erythrose 4-phosphate + H2O (R09083, EC 1.13.11.79). Catalysed by 5,6-dimethylbenzimidazole synthase: bluB (HU772_006285).
  Dimethylallyl phosphate + Reduced FMN => Prenylated FMNH2. Dimethylallyl phosphate + Reduced FMN <=> Prenylated FMNH2 + Orthophosphate (R11225, EC 2.5.1.129). Catalysed by flavin prenyltransferase: ubiX (HU772_002950).
  FMN => Reduced FMN. Reduced FMN + NADP+ <=> FMN + NADPH + H+ (R05706, EC 1.5.1.38). Catalysed by FMN reductase: msuE (HU772_013880), ssuE (HU772_023900).
  Dimethylallyl diphosphate => Dimethylallyl phosphate. Dimethylallyl diphosphate + H2O <=> Dimethylallyl phosphate + Orthophosphate (R12896, EC 3.6.1.-). Catalysed by ADP-ribose diphosphatase: HU772_022440.

Compounds on the reference map, across all species:
FAD; GTP; FMN; D-Ribulose 5-phosphate; Dimethylallyl diphosphate; Riboflavin; Ribitol; Reduced riboflavin; 5-Amino-6-(5'-phosphoribosylamino)uracil; 2,5-Diamino-6-(5-phospho-D-ribosylamino)pyrimidin-4(3H)-one; FADH2; Prenol; Lumichrome; Reduced FMN; Dimethylbenzimidazole; 6,7-Dimethyl-8-(D-ribityl)lumazine; 5-Amino-6-(5'-phospho-D-ribitylamino)uracil; 5-Amino-6-(1-D-ribitylamino)uracil; 7-Hydroxy-6-methyl-8-ribityllumazine; L-3,4-Dihydroxybutan-2-one 4-phosphate; 2-Amino-5-formylamino-6-(5-phospho-D-ribosylamino)pyrimidin-4(3H)-one; 2,5-Diamino-6-(5-phospho-D-ribitylamino)pyrimidin-4(3H)-one; Dimethylallyl phosphate; Prenylated FMNH2

Modules complete in this genome:
  Riboflavin biosynthesis, plants and bacteria, GTP => riboflavin/FMN/FAD (M00125)

Related pathways:
  Pentose phosphate pathway; Pentose and glucuronate interconversions; Purine metabolism; Porphyrin metabolism; Terpenoid backbone biosynthesis
